MapMan bin: Cell wall organisation > pectin > rhamnogalacturonan I
Species: Solanum lycopersicum
Database: MapMan bin assignment (MapMan store resource 539)
Identifier: 21.3.2
Parent bin: Cell wall organisation > pectin
Child terms with annotated genes: Cell wall organisation > pectin > rhamnogalacturonan I > biosynthesis (9); Cell wall organisation > pectin > rhamnogalacturonan I > modification and degradation (37)

Cell wall organisation > pectin > rhamnogalacturonan I > biosynthesis (9):
- LOC101245716 (galactan beta-1,4-galactosyltransferase GALS3)
- LOC101246426 (O-fucosyltransferase family protein)
- LOC101263008 (rhamnogalacturonan I rhamnosyltransferase 1-like)
- Solyc04g082950
- LOC101263915 (rhamnogalacturonan I rhamnosyltransferase 1)
- LOC101265902 (rhamnogalacturonan I rhamnosyltransferase 1-like)
- LOC101259294 (galactan beta-1,4-galactosyltransferase GALS3)
- Solyc05g013140
- LOC101260298 (probable arabinosyltransferase ARAD1)

Cell wall organisation > pectin > rhamnogalacturonan I > modification and degradation (37):
Arf/Xyl1, Arf/Xyl2, Arf/Xyl3, Arf/Xyl4, LOC101245759, LOC101245945, LOC101247562, LOC101247762, LOC101248100, LOC101250652, LOC101251789, LOC101252430, LOC101253584, LOC101253891, LOC101253933, LOC101254615, LOC101258163, LOC101258907, LOC101259611, LOC101260450, LOC101261106, LOC101264005, LOC101267764, LOC101268055, LOC104645427,
LOC543515, LOC543517, Solyc02g091680, Solyc04g081120, Solyc06g062660, Solyc10g047030, TBG1, TBG2, TBG3, TBG4, TBG5, TBG6
